# External stimuli response > symbiont > symbiosis signalling pathway > ubiquitin E3 ligase (CERBERUS/LIN)

Organism: Petunia axillaris
Source: MapMan bin assignment (PLAZA 5.0)

Genes assigned to this bin (2):
- Peaxi162Scf00066g00042
- Peaxi162Scf00231g00433

Identifier: 26.10.1.9
Parent bin: External stimuli response > symbiont > symbiosis signalling pathway
